Organism: Anolis carolinensis. Proteins placed by automatic annotation (unreviewed entries).

Other members. Genes: nsmce2 (G1KJZ2), pias2 (G1KM13), uba2 (H9G5A3), pias1 (H9GG63), ENSACAG00000013782.4 (H9GKE4)

Pathway: protein sumoylation (protein modification) in Anolis carolinensis.
